A KEGG organism pathway
Organism: Acinetobacter dispersus (Prokaryotes > Bacteria > other Gammaproteobacteria > Acinetobacter)
Derived from the reference map by orthology, which does not show that the pathway is active here.
Only part of this genome's gene assignments is listed here.

Reactions
  UDP-glucose <=> UDP-glucuronate. UDP-glucose + H2O + 2 NAD+ <=> UDP-glucuronate + 2 NADH + 2 H+ (R00286, EC 1.1.1.22). Catalysed by UDPglucose 6-dehydrogenase: FPL17_13875, FPL17_17605.
  D-Glucose 1-phosphate => UDP-glucose. UTP + D-Glucose 1-phosphate <=> Diphosphate + UDP-glucose (R00289, EC 2.7.7.9). Catalysed by UTP--glucose-1-phosphate uridylyltransferase: galU (FPL17_13880).
  D-Ribulose 5-phosphate <=> D-Xylulose 5-phosphate (R01529, EC 5.1.3.1). Catalysed by ribulose-phosphate 3-epimerase: FPL17_10865.
  D-Ribulose 1-phosphate <=> Glycerone phosphate + Glycolaldehyde (R12696, EC 4.1.2.17). Catalysed by L-fuculose-phosphate aldolase: FPL17_09330.

The pathway described above: Pentose and glucuronate interconversions - Acinetobacter dispersus
KEGG pathway ads00040
Class: Metabolism > Carbohydrate metabolism
